1-deoxy-D-xylulose 5-phosphate biosynthesis in Acinetobacter vivianii

Class: Metabolic intermediate biosynthesis. Proteins placed by automatic annotation (unreviewed entries).

Sub-pathway: 1-deoxy-D-xylulose 5-phosphate from D-glyceraldehyde 3-phosphate and pyruvate
Step 1 of 1: 1-deoxy-D-xylulose-5-phosphate synthase (EC 2.2.1.7). Genes: dxs (F892_03378, N9NE42)
  D-glyceraldehyde 3-phosphate + pyruvate + H(+) = 1-deoxy-D-xylulose 5-phosphate + CO2 [RHEA:12605]
